A KEGG organism pathway
Organism: Cyanobium sp. NIES-981 (Prokaryotes > Bacteria > Cyanobacteriota > Cyanobium)
Projected from a reference pathway through KEGG orthologs, so not all of it need apply to this organism.

Genes:
- rpoB (CBM981_2926): DNA-directed RNA polymerase subunit beta [K03043; EC 2.7.7.6]
- rpoC (CBM981_2924): DNA-directed RNA polymerase subunit beta' [K03046; EC 2.7.7.6]
- rpoC (CBM981_2925): DNA-directed RNA polymerase subunit gamma [K03046; EC 2.7.7.6]
- rpoA (CBM981_1875): DNA-directed RNA polymerase subunit alpha [K03040; EC 2.7.7.6]
- rpoZ (CBM981_2810): DNA-directed RNA polymerase subunit omega [K03060; EC 2.7.7.6]

Name of this pathway: RNA polymerase - Cyanobium sp. NIES-981
KEGG pathway cyi03020
Class: Genetic Information Processing > Transcription
